Organism: Roseburia faecis. Proteins placed by automatic annotation (unreviewed entries).

Member: glycerol-3-phosphate dehydrogenase [NAD(P)(+)] (EC 1.1.1.94); glycerol-3-phosphate dehydrogenase (NAD(+)) (EC 1.1.1.8). Genes: gpsA (M72_12501, A0A0M6WV85)
  sn-glycerol 3-phosphate + NAD(+) = dihydroxyacetone phosphate + NADH + H(+) [RHEA:11092]
  sn-glycerol 3-phosphate + NADP(+) = dihydroxyacetone phosphate + NADPH + H(+) [RHEA:11096]

Pathway: glycerophospholipid metabolism (membrane lipid metabolism) in Roseburia faecis.
